UDP-L-arabinose biosynthesis and transport

Organism: Vigna unguiculata
Source: Plant Reactome R-VUN-1119574; GO: UDP-L-arabinose biosynthetic process (GO:0033358)

Inferred computationally, by protein orthology, from the curated rice pathway; names of forms and residue numbers follow that pathway's proteins.

Parent pathway: Carbohydrate metabolism

Steps, following the curated links (steps without a link are placed after those that make their inputs):

Step 1. UDP-glucose + 2 NAD+ + H2O -->UDP-glucuronate + 2 NADH + 2 H+
UDP-Glc + 2 NAD+ + H2O -> UDP-GlcA + 2 H+ + 2 NADH
Location: cytosol
Catalysed by: Homologues of UGD1, UDP-glucose 6-dehydrogenase activity (EC 1.1.1.22)
Where:
  UDP-Glc = UDP-alpha-D-glucose(2-)
  UDP-GlcA = UDP-alpha-D-glucuronate(3-)
  Homologues of UGD1 = any of Vigun03g340200.v1.2, Vigun02g050700.v1.2, Vigun05g036100.v1.2, Vigun03g203900.v1.2, Vigun04g058000.v1.2

Step 2. Transport of UDP-glucuronate from cyt to golgi lumen
UDP-GlcA [cytosol] -> UDP-GlcA [Golgi lumen]
Catalysed by: Homologues of UUAT1 [Golgi membrane], UDP-glucuronate transmembrane transporter activity
Where:
  Homologues of UUAT1 = any of Vigun01g223600.v1.2, Vigun08g155900.v1.2, Vigun10g061500.v1.2

Step 3. UDP-D-glucuronate + H+ -->UDP-D-xylose + CO2
H+ + UDP-GlcA -> UDP-Xyl + CO2
Location: Golgi lumen
Catalysed by: Homologues of UXS, UDP-D-apiose synthase activity
Where:
  UDP-Xyl = UDP-alpha-D-xylose(2-)
  Homologues of UXS = any of Vigun11g132200.v1.2, Vigun05g241400.v1.2

Step 4. L-arabinose-->beta-L-arabinose 1-phosphate
L-arabinose + ATP -> beta-L-arabinose 1-phosphate + ADP
Location: cytosol
Catalysed by: Vigun08g082900.v1.2, L-arabinokinase activity (EC 2.7.1.46)
Where:
  L-arabinose = L-arabinopyranose
Followed by: step 5

Step 5. beta-L-arabinose 1-phosphate+UTP->UDP-L-arabinose+diphosphate
UTP + beta-L-arabinose 1-phosphate + H+ -> PPi + UDP-beta-L-arabinopyranose
Location: cytosol
Catalysed by: Vigun09g160600.v1.2, L-arabinokinase activity (EC 2.7.1.46)

Step 6. UDP-arabinofuranose->UDP-L-arabinose
UDP-beta-L-arabinofuranose -> UDP-beta-L-arabinopyranose
Location: cytosol
Catalysed by: UAM [Golgi membrane], UDP-arabinopyranose mutase activity (EC 5.4.99.30)
Where:
  UAM = complex of Homologues of UAM1/RGP1, Vigun05g057900.v1.2, Ghost homologue of UAM3/RGP3
  Homologues of UAM1/RGP1 = any of Vigun05g030200.v1.2, Vigun04g063500.v1.2

Step 7. UDP-L-arabinopyranose->UDP-Xyl
UDP-beta-L-arabinopyranose -> UDP-Xyl
Location: Golgi lumen
Catalysed by: Homologues of UEL-1 [Golgi membrane], UDP-arabinose 4-epimerase activity (EC 5.1.3.5)
Where:
  Homologues of UEL-1 = any of Vigun06g134300.v1.2, Vigun03g084400.v1.2

Step 8. UDP-Xyl->UDP-L-arabinopyranose
UDP-Xyl -> UDP-beta-L-arabinopyranose
Location: Golgi lumen

Step 9. UDP-L-arabinose--->UDP-arabinofuranose
UDP-beta-L-arabinopyranose -> UDP-beta-L-arabinofuranose
Location: cytosol

Step 10. transport of UDP-AraF from cyt to Golgi
UDP-beta-L-arabinofuranose [cytosol] -> UDP-beta-L-arabinofuranose [Golgi lumen]
Catalysed by: Homologues of UAfT-1 [Golgi membrane], arabinose transmembrane transporter activity
Where:
  Homologues of UAfT-1 = any of Vigun03g355200.v1.2, Vigun09g208600.v1.2

Genes (19): Vigun01g223600.v1.2, Vigun02g050700.v1.2, Vigun03g084400.v1.2, Vigun03g203900.v1.2, Vigun03g340200.v1.2, Vigun03g355200.v1.2, Vigun04g058000.v1.2, Vigun04g063500.v1.2, Vigun05g030200.v1.2, Vigun05g036100.v1.2, Vigun05g057900.v1.2, Vigun05g241400.v1.2, Vigun06g134300.v1.2, Vigun08g082900.v1.2, Vigun08g155900.v1.2, Vigun09g160600.v1.2, Vigun09g208600.v1.2, Vigun10g061500.v1.2, Vigun11g132200.v1.2